# ARPC2
Organism: Homo sapiens
Evidence: text mining, prediction, high-throughput screens or automatic expansion of pathway diagrams; not curated as such by hand
Identifier: O15144
Protein name: Actin-related protein 2/3 complex subunit 2

Text-mined or predicted regulation:
E2F4 (Transcription factor E2F4) regulates transcription of ARPC2 [HTRIdb, PAZAR, DoRothEA confidence D; PMID 17531812]
Transcription factors without a cited paper, each regulates transcription of ARPC2: CEBPA, CTCF, EGR1, ETS1, GATA2, GATA3, HNF4A, TAL1, TFAP2C [PAZAR, DoRothEA confidence D]; NFATC1, SMAD5, STAT5B [ReMap, DoRothEA confidence D]; SPI1, STAT1, VDR [ARACNe-GTEx, PAZAR, DoRothEA confidence D]